A KEGG organism pathway
Organism: Granulicella tundricola (Prokaryotes > Bacteria > Acidobacteriota > Granulicella)
Derived from the reference map by orthology, which does not show that the pathway is active here.

Reactions:
2,5-Dichloro-carboxymethylenebut-2-en-4-olide => 2,5-Dichloro-4-oxohex-2-enedioate. 2,5-Dichloro-carboxymethylenebut-2-en-4-olide + H2O <=> 2,5-Dichloro-4-oxohex-2-enedioate (R06835, EC 3.1.1.45). Catalysed by carboxymethylenebutenolidase: AciX9_2331, AciX9_2337, AciX9_0758.
cis-2-Chloro-4-carboxymethylenebut-2-en-1,4-olide => 2-Chloromaleylacetate. cis-2-Chloro-4-carboxymethylenebut-2-en-1,4-olide + H2O <=> 2-Chloromaleylacetate (R05511, EC 3.1.1.45). Catalysed by carboxymethylenebutenolidase: AciX9_2331, AciX9_2337, AciX9_0758.
trans-4-Carboxymethylenebut-2-en-4-olide => 2-Maleylacetate. trans-4-Carboxymethylenebut-2-en-4-olide + H2O <=> 2-Maleylacetate (R06838, EC 3.1.1.45). Catalysed by carboxymethylenebutenolidase: AciX9_2331, AciX9_2337, AciX9_0758.
cis-4-Carboxymethylenebut-2-en-4-olide => 2-Maleylacetate. cis-4-Carboxymethylenebut-2-en-4-olide + H2O <=> 2-Maleylacetate (R03893, EC 3.1.1.45). Catalysed by carboxymethylenebutenolidase: AciX9_2331, AciX9_2337, AciX9_0758.
Protoanemonin => cis-Acetylacrylate. Protoanemonin + H2O <=> cis-Acetylacrylate (R05510, EC 3.1.1.45). Catalysed by carboxymethylenebutenolidase: AciX9_2331, AciX9_2337, AciX9_0758.
4-Chlorocatechol => 5-Chloro-2-hydroxymuconic semialdehyde. 4-Chlorocatechol + Oxygen <=> 5-Chloro-2-hydroxymuconic semialdehyde (R05406, EC 1.13.11.2). Catalysed by catechol 2,3-dioxygenase: AciX9_1180.
2,3,5-Trichlorodienelactone => 2,3,5-Trichloromaleylacetate. 2,3,5-Trichlorodienelactone + H2O <=> 2,3,5-Trichloromaleylacetate (R09136, EC 3.1.1.45). Catalysed by carboxymethylenebutenolidase: AciX9_2331, AciX9_2337, AciX9_0758.

The pathway described above: Chlorocyclohexane and chlorobenzene degradation - Granulicella tundricola
KEGG pathway acm00361
Class: Metabolism > Xenobiotics biodegradation and metabolism
